Pectin degradation in Saccharothrix variisporea

Class: Glycan metabolism. Proteins placed by automatic annotation (unreviewed entries).

Sub-pathway: 2-dehydro-3-deoxy-D-gluconate from pectin
Step 1 of 5: pectinesterase (EC 3.1.1.11). Genes: DFJ66_8164 (A0A495XQS1)
  [(1->4)-alpha-D-galacturonosyl methyl ester](n) + n H2O = [(1->4)-alpha-D-galacturonosyl](n) + n methanol + n H(+) [RHEA:22380]
